Organism: Cecembia calidifontis. Proteins placed by automatic annotation (unreviewed entries).

Sub-pathway: 1-deoxy-D-xylulose 5-phosphate from D-glyceraldehyde 3-phosphate and pyruvate
Step 1 of 1: 1-deoxy-D-xylulose-5-phosphate synthase (EC 2.2.1.7). Genes: dxs (BC751_1108, A0A4Q7P6G0)
  D-glyceraldehyde 3-phosphate + pyruvate + H(+) = 1-deoxy-D-xylulose 5-phosphate + CO2 [RHEA:12605]

Pathway: 1-deoxy-D-xylulose 5-phosphate biosynthesis (metabolic intermediate biosynthesis) in Cecembia calidifontis.
